# Pentose phosphate pathway - Methanococcus voltae
KEGG pathway mvo00030
Organism: Methanococcus voltae (Prokaryotes > Archaea > Methanobacteriota > Methanococcus)
Genes are placed on KEGG's reference pathway by orthology. The organism may not use every step.
Class: Metabolism > Carbohydrate metabolism

Pentose phosphate pathway, non-oxidative phase, fructose-6P => ribose-5P (module M00007, complete in this genome)
1. D-Fructose 6-phosphate + D-Glyceraldehyde 3-phosphate <=> D-Erythrose 4-phosphate + D-Xylulose 5-phosphate (R01067, EC 2.2.1.1). Catalysed by transketolase: Mvol_0209, Mvol_0207.
2. D-Erythrose 4-phosphate + D-Fructose 6-phosphate <=> Sedoheptulose 7-phosphate + D-Glyceraldehyde 3-phosphate. Sedoheptulose 7-phosphate + D-Glyceraldehyde 3-phosphate <=> D-Erythrose 4-phosphate + D-Fructose 6-phosphate (R08575, EC 2.2.1.2). Catalysed by transaldolase: Mvol_0133.
3. Sedoheptulose 7-phosphate + D-Glyceraldehyde 3-phosphate <=> D-Ribose 5-phosphate + D-Xylulose 5-phosphate (R01641, EC 2.2.1.1). Catalysed by transketolase: Mvol_0209, Mvol_0207.
4. D-Xylulose 5-phosphate <=> D-Ribulose 5-phosphate. D-Ribulose 5-phosphate <=> D-Xylulose 5-phosphate (R01529, EC 5.1.3.1). Catalysed by ribulose-phosphate 3-epimerase: Mvol_0208.
5. D-Ribulose 5-phosphate <=> D-Ribose 5-phosphate. D-Ribose 5-phosphate <=> D-Ribulose 5-phosphate (R01056, EC 5.3.1.6). Catalysed by ribose 5-phosphate isomerase A: Mvol_0380.

Pentose phosphate pathway (Pentose phosphate cycle) (module M00004, partly present)
1. beta-D-Glucose 6-phosphate => D-Glucono-1,5-lactone 6-phosphate. Reaction R02736 or R10907. No gene is listed for this step.
2. D-Glucono-1,5-lactone 6-phosphate => 6-Phospho-D-gluconate. Reaction R02035. No gene is listed for this step.
3. 6-Phospho-D-gluconate => D-Ribulose 5-phosphate. Reaction R01528 or R10221. No gene is listed for this step.
4. D-Ribulose 5-phosphate <=> D-Xylulose 5-phosphate. Reaction R01529 (Mvol_0208), as in step 4 of module M00007.
5. From the product of step 3: D-Ribulose 5-phosphate <=> D-Ribose 5-phosphate. Reaction R01056 (Mvol_0380), as in step 5 of module M00007.
6. D-Ribose 5-phosphate + D-Xylulose 5-phosphate <=> Sedoheptulose 7-phosphate + D-Glyceraldehyde 3-phosphate. Reaction R01641 (Mvol_0209, Mvol_0207), as in step 3 of module M00007.
7. Sedoheptulose 7-phosphate + D-Glyceraldehyde 3-phosphate <=> D-Erythrose 4-phosphate + D-Fructose 6-phosphate. Reaction R08575 (Mvol_0133), as in step 2 of module M00007.
8. D-Erythrose 4-phosphate + D-Xylulose 5-phosphate <=> D-Fructose 6-phosphate + D-Glyceraldehyde 3-phosphate. Reaction R01067 (Mvol_0209, Mvol_0207), as in step 1 of module M00007.
9. D-Fructose 6-phosphate <=> alpha-D-Glucose 6-phosphate. alpha-D-Glucose 6-phosphate <=> D-Fructose 6-phosphate (R13199, EC 5.3.1.9). Catalysed by glucose-6-phosphate isomerase: Mvol_0111, Mvol_0051.
10. alpha-D-Glucose 6-phosphate <=> beta-D-Glucose 6-phosphate (R02739, EC 5.3.1.9). Catalysed by glucose-6-phosphate isomerase: Mvol_0111, Mvol_0051.

Further reactions
  D-Fructose 1,6-bisphosphate <=> D-Glyceraldehyde 3-phosphate. D-Fructose 1,6-bisphosphate <=> Glycerone phosphate + D-Glyceraldehyde 3-phosphate (R01068, EC 4.1.2.13). Catalysed by fructose 1,6-bisphosphate aldolase/phosphatase: Mvol_1197; fructose-bisphosphate aldolase / 6-deoxy-5-ketofructose 1-phosphate synthase: Mvol_1341; fructose-bisphosphate aldolase / 2-amino-3,7-dideoxy-D-threo-hept-6-ulosonate synthase: Mvol_0365.
  D-Ribose 5-phosphate <=> 5-Phospho-alpha-D-ribose 1-diphosphate. ATP + D-Ribose 5-phosphate <=> AMP + 5-Phospho-alpha-D-ribose 1-diphosphate (R01049, EC 2.7.6.1). Catalysed by ribose-phosphate pyrophosphokinase: Mvol_1643.
  D-Fructose 1,6-bisphosphate => D-Fructose 6-phosphate. D-Fructose 1,6-bisphosphate + H2O <=> D-Fructose 6-phosphate + Orthophosphate (R00762, EC 3.1.3.11). Catalysed by fructose 1,6-bisphosphate aldolase/phosphatase: Mvol_1197.
  D-Fructose 6-phosphate => D-Fructose 1,6-bisphosphate. ADP + D-Fructose 6-phosphate <=> AMP + D-Fructose 1,6-bisphosphate (R05805, EC 2.7.1.146). Catalysed by ADP-dependent phosphofructokinase/glucokinase: Mvol_0110, Mvol_0050.
  alpha-D-Glucose 6-phosphate <=> beta-D-Fructose 6-phosphate (R02740, EC 5.3.1.9). Catalysed by glucose-6-phosphate isomerase: Mvol_0111, Mvol_0051.

Modules complete in this genome
  PRPP biosynthesis, ribose-5P => PRPP (M00005)
  Pentose phosphate pathway, non-oxidative phase, fructose-6P => ribose-5P (M00007)
